# Cysteine and methionine metabolism - Cloacibacterium normanense
KEGG pathway cnr00270
Organism: Cloacibacterium normanense (Prokaryotes > Bacteria > Bacteroidota > Cloacibacterium)
Genes are placed on KEGG's reference pathway by orthology. The organism may not use every step.
Only part of this genome's gene assignments is listed here.
Class: Metabolism > Amino acid metabolism

Cysteine and methionine are sulfur-containing amino acids. Cysteine is synthesized from serine through different pathways in different organism groups. In bacteria and plants, cysteine is converted from serine (via acetylserine) by transfer of hydrogen sulfide. In animals, methionine-derived homocysteine is used as sulfur source and its condensation product with serine (cystathionine) is converted to cysteine. Cysteine is metabolized to pyruvate in multiple routes. Methionine is an essential amino acid, which animals cannot synthesize. In bacteria and plants, methionine is synthesized from aspartate. S-Adenosylmethionine (SAM), synthesized from methionine and ATP, is a methyl group donor in many important transfer reactions including DNA methylation for regulation of gene expression. SAM may also be used to regenerate methionine in the methionine salvage pathway.

Cysteine biosynthesis, serine => cysteine (module M00021, complete in this genome):
1) L-Serine <=> O-Acetyl-L-serine. L-Serine + Acetyl-CoA <=> O-Acetyl-L-serine + CoA (R00586, EC 2.3.1.30). Catalysed by serine O-acetyltransferase: EB819_08515.
2) O-Acetyl-L-serine + Hydrogen sulfide => L-Cysteine. O-Acetyl-L-serine + Hydrogen sulfide <=> L-Cysteine + Acetate (R00897, EC 2.5.1.47). Catalysed by cysteine synthase: cysK (EB819_08170).

Further reactions:
  5'-Methylthioadenosine => 5-Methylthio-D-ribose. 5'-Methylthioadenosine + H2O <=> Adenine + 5-Methylthio-D-ribose (R01401, EC 3.2.2.9). Catalysed by adenosylhomocysteine nucleosidase: EB819_11175.
  L-Aspartate 4-semialdehyde <=> L-Homoserine. L-Homoserine + NAD+ <=> L-Aspartate 4-semialdehyde + NADH + H+ (R01773, EC 1.1.1.3). Catalysed by homoserine dehydrogenase: EB819_12710.
  L-Aspartate 4-semialdehyde <=> L-Homoserine. L-Homoserine + NADP+ <=> L-Aspartate 4-semialdehyde + NADPH + H+ (R01775, EC 1.1.1.3). Catalysed by homoserine dehydrogenase: EB819_12710.
  S-Adenosyl-L-homocysteine => S-Ribosyl-L-homocysteine. S-Adenosyl-L-homocysteine + H2O <=> S-Ribosyl-L-homocysteine + Adenine (R00194, EC 3.2.2.9). Catalysed by adenosylhomocysteine nucleosidase: EB819_11175.
  L-Cystathionine <=> L-Cysteine. L-Cystathionine + H2O <=> L-Cysteine + Ammonia + 2-Oxobutanoate (R01001, EC 4.4.1.1). Catalysed by cystathionine gamma-lyase: EB819_08085.
  2-Oxobutanoate <=> (S)-2-Aminobutanoate. (S)-2-Aminobutanoate + 2-Oxoglutarate <=> 2-Oxobutanoate + L-Glutamate (R10991, EC 2.6.1.42). Catalysed by branched-chain amino acid aminotransferase: EB819_03045, EB819_04545.
  L-Cysteine <=> Pyruvate. L-Cysteine + H2O <=> Hydrogen sulfide + Pyruvate + Ammonia (R00782, EC 4.4.1.1). Catalysed by cystathionine gamma-lyase: EB819_08085.
  3-Sulfino-L-alanine => 3-Sulfinylpyruvate. 3-Sulfino-L-alanine + 2-Oxoglutarate <=> 3-Sulfinylpyruvate + L-Glutamate (R02619, EC 2.6.1.1). Catalysed by aspartate aminotransferase: EB819_00775, EB819_05095, EB819_05490.
  L-Cysteine <=> Mercaptopyruvate. L-Cysteine + 2-Oxoglutarate <=> Mercaptopyruvate + Glutamate (R00896, EC 2.6.1.1). Catalysed by aspartate aminotransferase: EB819_00775, EB819_05095, EB819_05490.
  L-Cysteate <=> 3-Sulfopyruvate. L-Cysteate + 2-Oxoglutarate <=> 3-Sulfopyruvate + L-Glutamate (R02433, EC 2.6.1.1). Catalysed by aspartate aminotransferase: EB819_00775, EB819_05095, EB819_05490.
  L-Cystine => Thiocysteine. L-Cystine + H2O <=> Pyruvate + Ammonia + Thiocysteine (R02408, EC 4.4.1.1). Catalysed by cystathionine gamma-lyase: EB819_08085.
  O-Phospho-L-serine <=> 3-Phosphonooxypyruvate. O-Phospho-L-serine + 2-Oxoglutarate <=> 3-Phosphonooxypyruvate + L-Glutamate (R04173, EC 2.6.1.52). Catalysed by phosphoserine aminotransferase: serC (EB819_05315).
  3-Phosphonooxypyruvate <=> 3-Phospho-D-glycerate. 3-Phospho-D-glycerate + NAD+ <=> 3-Phosphonooxypyruvate + NADH + H+ (R01513, EC 1.1.1.95). Catalysed by D-3-phosphoglycerate dehydrogenase / 2-oxoglutarate reductase: EB819_10070.
  O-Phospho-L-serine => L-Cysteine. O-Phospho-L-serine + Hydrogen sulfide <=> L-Cysteine + Orthophosphate (R07274, EC 2.5.1.47). Catalysed by cysteine synthase: cysK.
  (2R)-3-Sulfolactate <=> 3-Sulfopyruvate. (2R)-3-Sulfolactate + NAD+ <=> 3-Sulfopyruvate + NADH + H+ (R07136, EC 1.1.1.37). Catalysed by malate dehydrogenase: EB819_08160.

Modules complete in this genome:
  Cysteine biosynthesis, serine => cysteine (M00021)
